# Q0DGL3
Organism: Oryza sativa Japonica Group

Ligands in cell-cell communication lists:
1. Os01g0382400: listed by PlantPhoneDB; from orthologs
2. Q7F2P0: listed by PlantPhoneDB; from orthologs